Pyridoxal phosphate biosynthesis in Candidatus Azobacteroides pseudotrichonymphae genomovar. CFP2 CfPt1-2

Genome GCF_000010645.1 (Bacteroidota); 5 of 8 orthologous groups present.

- dxs, Deoxyxylulose-5-phosphate synthase (COG1154; EC 2.2.1.7): CFPG_RS03810 (WP_012573687.1, 632 aa)
- pdxA, 4-hydroxy-L-threonine phosphate dehydrogenase PdxA (COG1995; EC 1.1.1.262): CFPG_RS00945 (WP_012573194.1, 326 aa)
- pdxK, Pyridoxal/pyridoxine/pyridoxamine kinase (COG2240; EC 2.7.1.35): CFPG_RS03005 (WP_012573543.1, 283 aa)
- SNZ1, Pyridoxal 5'-phosphate synthase subunit PdxS (COG0214; EC 4.3.3.6): CFPG_RS01735 (WP_265348054.1, 296 aa)
- SNZ2, Pyridoxal 5'-phosphate synthase subunit PdxT (glutamine amidotransferase) (COG0311; EC 4.3.3.6): CFPG_RS01730 (WP_265348038.1, 209 aa)
Not found in this genome: PdxB (COG1052), pdxJ (COG0854), pdxH (COG0259)
